Vradi07g07600 targets
Vigna radiata, PlantRegMap

Method: promoter motif matches that lie in conserved elements or pass the FunTFBS conservation filter

Targets with a functional binding site (FunTFBS) (1):
Vradi09g01220

Targets with a motif in a conserved element (41):
Vradi0023s00610 Vradi0083s01200 Vradi0149s00130 Vradi0253s00050 Vradi02g01490 Vradi02g09640 Vradi02g13080 Vradi02g13710 Vradi0361s00090 Vradi0393s00120 Vradi0396s00020 Vradi03g00250 Vradi03g00690 Vradi03g00840 Vradi03g02180 Vradi0421s00020 Vradi04g06240 Vradi04g09000 Vradi04g09460 Vradi05g08470 Vradi05g09090 Vradi05g15960 Vradi05g17290 Vradi06g05550 Vradi06g14670
Vradi06g15030 Vradi06g16470 Vradi07g11810 Vradi07g21940 Vradi07g24370 Vradi07g30900 Vradi08g09440 Vradi08g09780 Vradi08g15390 Vradi08g19220 Vradi08g21700 Vradi09g01060 Vradi09g06370 Vradi10g05520 Vradi11g07790 Vradi11g09600
